Organism: Acinetobacter rudis CIP 110305. Proteins placed by automatic annotation (unreviewed entries).

Sub-pathway: heme O from protoheme
Step 1 of 1: heme o synthase (EC 2.5.1.141). Genes: cyoE (F945_01704, S3N3J0)
  heme b + (2E,6E)-farnesyl diphosphate + H2O = Fe(II)-heme o + diphosphate [RHEA:28070]

Pathway: heme O biosynthesis (porphyrin-containing compound metabolism) in Acinetobacter rudis CIP 110305.
